# Protein biosynthesis > organelle machinery > plastidial ribosome biogenesis > small ribosomal subunit proteome > component cS22

Organism: Glycine max
Source: MapMan bin assignment (MapMan store resource 533)

Genes assigned to this bin (2):
- LOC100783567 (RNA recognition motif (RRM) domain-containing protein)
- LOC100811197 (RNA recognition motif (RRM) domain-containing protein)

Identifier: 17.6.2.3.22
Parent bin: Protein biosynthesis > organelle machinery > plastidial ribosome biogenesis > small ribosomal subunit proteome
